Carbohydrate metabolism > starch metabolism > biosynthesis > starch synthase activities > starch synthase (SSIII)
Tarenaya hassleriana, MapMan bin assignment (PLAZA 5.0)

Identifier: 3.2.2.4.3
Parent bin: Carbohydrate metabolism > starch metabolism > biosynthesis > starch synthase activities

Genes assigned to this bin (1):
- THA.LOC104809504
